Protein homeostasis > ubiquitin-proteasome system > 26S proteasome > 19S regulatory particle
Asparagus officinalis, MapMan bin assignment (PLAZA 5.0)

Identifier: 19.2.5.2
Parent bin: Protein homeostasis > ubiquitin-proteasome system > 26S proteasome
Child terms with annotated genes: Protein homeostasis > ubiquitin-proteasome system > 26S proteasome > 19S regulatory particle > ATPase components (10); Protein homeostasis > ubiquitin-proteasome system > 26S proteasome > 19S regulatory particle > non-ATPase components (17)

Protein homeostasis > ubiquitin-proteasome system > 26S proteasome > 19S regulatory particle > ATPase components (10):
- evm.TU.AsparagusV1_05.2749.V1.1
- evm.TU.AsparagusV1_03.3079.V1.1
- evm.TU.AsparagusV1_03.59.V1.1
- evm.TU.AsparagusV1_08.781.V1.1
- evm.TU.AsparagusV1_01.76.V1.1
- evm.TU.AsparagusV1_08.3308.V1.1
- evm.TU.AsparagusV1_01.372.V1.1
- evm.TU.AsparagusV1_05.3468.V1.1
- evm.TU.AsparagusV1_08.2430.V1.1
- evm.TU.AsparagusV1_08.688.V1.1

Protein homeostasis > ubiquitin-proteasome system > 26S proteasome > 19S regulatory particle > non-ATPase components (17):
evm.TU.AsparagusV1_03.322.V1.1, evm.TU.AsparagusV1_05.289.V1.1, evm.TU.AsparagusV1_10.196.V1.1, evm.TU.AsparagusV1_04.2146.V1.1, evm.TU.AsparagusV1_07.108.V1.1, evm.TU.AsparagusV1_05.506.V1.1, evm.TU.AsparagusV1_Unassigned.526.V1.1, evm.TU.AsparagusV1_05.276.V1.1, evm.TU.AsparagusV1_08.3635.V1.1, evm.TU.AsparagusV1_02.29.V1.1, evm.TU.AsparagusV1_08.1165.V1.1, evm.TU.AsparagusV1_09.267.V1.1, evm.TU.AsparagusV1_10.317.V1.1, evm.TU.AsparagusV1_02.619.V1.1, evm.TU.AsparagusV1_05.669.V1.1, evm.TU.AsparagusV1_08.3127.V1.1, evm.TU.AsparagusV1_04.984.V1.1
